Pathway: alpha-Linolenic acid metabolism - Grimontia hollisae
KEGG pathway gho00592
Organism: Grimontia hollisae (Prokaryotes > Bacteria > other Gammaproteobacteria > Grimontia)
The steps and any description are KEGG's general ones. This genome's genes are matched to them by orthology.
Class: Metabolism > Lipid metabolism

## Reactions
3-Oxo-OPC8-CoA => OPC6-CoA. OPC6-CoA + Acetyl-CoA <=> CoA + 3-Oxo-OPC8-CoA (R07891, EC 2.3.1.16). Catalysed by acetyl-CoA acyltransferase: fadA (AL542_09500), fadI (AL542_05200).
3-Oxo-OPC6-CoA => OPC4-CoA. OPC4-CoA + Acetyl-CoA <=> CoA + 3-Oxo-OPC6-CoA (R07895, EC 2.3.1.16). Catalysed by acetyl-CoA acyltransferase: fadA, fadI.
3-Oxo-OPC4-CoA => (+)-7-Isojasmonic acid CoA. (+)-7-Isojasmonic acid CoA + Acetyl-CoA <=> CoA + 3-Oxo-OPC4-CoA (R07899, EC 2.3.1.16). Catalysed by acetyl-CoA acyltransferase: fadA, fadI.
